Polypeptide chain elongation in Croceimicrobium hydrocarbonivorans

Class: Protein biosynthesis. Proteins placed by automatic annotation (unreviewed entries).

Other members. Genes: efp (H4K34_05690, A0A7H0VHY4)
